PLA1A
Organism: Homo sapiens
Evidence: text mining, prediction, high-throughput screens or automatic expansion of pathway diagrams; not curated as such by hand
Identifier: Q53H76
Protein name: Phospholipase A1 member A

Text-mined or predicted regulation:
Transcription factors without a cited paper, each regulates transcription of PLA1A: BATF, BCL11A, EP300, NFKB1, PAX5, RAD21, SPI1 [ENCODE-distal]; CTCF [ENCODE-distal, PAZAR, DoRothEA confidence D]; EBF1 [ENCODE-distal, ENCODE-proximal]; EGR1 [PAZAR, DoRothEA confidence D]; ERG [IntAct, DoRothEA confidence D]; ZNF207 [ReMap, DoRothEA confidence D]